IMP biosynthesis via de novo pathway in Acidipropionibacterium virtanenii

Class: Purine metabolism. Proteins placed by automatic annotation (unreviewed entries).

Sub-pathway: IMP from 5-formamido-1-(5-phospho-D-ribosyl)imidazole-4-carboxamide
Step 1 of 1: IMP cyclohydrolase (EC 3.5.4.10); phosphoribosylaminoimidazolecarboxamide formyltransferase (EC 2.1.2.3). Genes: purH (JS278_01045, A0A344USI0)
  IMP + H2O = 5-formamido-1-(5-phospho-D-ribosyl)imidazole-4-carboxamide [RHEA:18445]
  (6R)-10-formyltetrahydrofolate + 5-amino-1-(5-phospho-beta-D-ribosyl)imidazole-4-carboxamide = 5-formamido-1-(5-phospho-D-ribosyl)imidazole-4-carboxamide + (6S)-5,6,7,8-tetrahydrofolate [RHEA:22192]

Sub-pathway: N(1)-(5-phospho-D-ribosyl)glycinamide from 5-phospho-alpha-D-ribose 1-diphosphate
Step 1 of 2: amidophosphoribosyltransferase (EC 2.4.2.14). Genes: purF (JS278_00779, A0A344URS2)
  5-phospho-beta-D-ribosylamine + L-glutamate + diphosphate = 5-phospho-alpha-D-ribose 1-diphosphate + L-glutamine + H2O [RHEA:14905]
Step 2 of 2: phosphoribosylamine--glycine ligase (EC 6.3.4.13). Genes: purD (JS278_00763, A0A344URQ6)
  5-phospho-beta-D-ribosylamine + glycine + ATP = N(1)-(5-phospho-beta-D-ribosyl)glycinamide + ADP + phosphate + H(+) [RHEA:17453]

Sub-pathway: N(2)-formyl-N(1)-(5-phospho-D-ribosyl)glycinamide from N(1)-(5-phospho-D-ribosyl)glycinamide (10-formyl THF route)
Step 1 of 1: phosphoribosylglycinamide formyltransferase 1 (EC 2.1.2.2). Genes: purN (JS278_01044, A0A344USH9)
  N(1)-(5-phospho-beta-D-ribosyl)glycinamide + (6R)-10-formyltetrahydrofolate = N(2)-formyl-N(1)-(5-phospho-beta-D-ribosyl)glycinamide + (6S)-5,6,7,8-tetrahydrofolate + H(+) [RHEA:15053]

Sub-pathway: 5-amino-1-(5-phospho-D-ribosyl)imidazole from N(2)-formyl-N(1)-(5-phospho-D-ribosyl)glycinamide
Step 1 of 2: phosphoribosylformylglycinamidine synthase (EC 6.3.5.3). Genes: purL (JS278_00772, A0A344URR5)
  N(2)-formyl-N(1)-(5-phospho-beta-D-ribosyl)glycinamide + L-glutamine + ATP + H2O = 2-formamido-N(1)-(5-O-phospho-beta-D-ribosyl)acetamidine + L-glutamate + ADP + phosphate + H(+) [RHEA:17129]
Step 1 of 2: phosphoribosylformylglycinamidine synthase (EC 6.3.5.3); glutaminase (EC 3.5.1.2). Genes: purQ (JS278_00766, A0A344URQ9)
  N(2)-formyl-N(1)-(5-phospho-beta-D-ribosyl)glycinamide + L-glutamine + ATP + H2O = 2-formamido-N(1)-(5-O-phospho-beta-D-ribosyl)acetamidine + L-glutamate + ADP + phosphate + H(+) [RHEA:17129]
  L-glutamine + H2O = L-glutamate + NH4(+) [RHEA:15889]
Step 2 of 2: phosphoribosylformylglycinamidine cyclo-ligase (EC 6.3.3.1). Genes: purM (JS278_00780, A0A344URS3)
  2-formamido-N(1)-(5-O-phospho-beta-D-ribosyl)acetamidine + ATP = 5-amino-1-(5-phospho-beta-D-ribosyl)imidazole + ADP + phosphate + H(+) [RHEA:23032]

Sub-pathway: 5-amino-1-(5-phospho-D-ribosyl)imidazole-4-carboxylate from 5-amino-1-(5-phospho-D-ribosyl)imidazole (N5-CAIR route)
Step 1 of 2: 5-(carboxyamino)imidazole ribonucleotide synthase (EC 6.3.4.18). Genes: purK (JS278_01084, A0A344USL9)
  5-amino-1-(5-phospho-beta-D-ribosyl)imidazole + hydrogencarbonate + ATP = 5-carboxyamino-1-(5-phospho-D-ribosyl)imidazole + ADP + phosphate + 2 H(+) [RHEA:19317]
Step 2 of 2: 5-(carboxyamino)imidazole ribonucleotide mutase (EC 5.4.99.18). Genes: purE (JS278_01085, A0A344USM0)
  5-carboxyamino-1-(5-phospho-D-ribosyl)imidazole + H(+) = 5-amino-1-(5-phospho-D-ribosyl)imidazole-4-carboxylate [RHEA:13193]

Sub-pathway: 5-amino-1-(5-phospho-D-ribosyl)imidazole-4-carboxamide from 5-amino-1-(5-phospho-D-ribosyl)imidazole-4-carboxylate
Step 1 of 2: phosphoribosylaminoimidazolesuccinocarboxamide synthase (EC 6.3.2.6); phosphoribosylformylglycinamidine synthase (EC 6.3.5.3). Genes: purC (JS278_00765, A0A344URQ8)
  5-amino-1-(5-phospho-D-ribosyl)imidazole-4-carboxylate + L-aspartate + ATP = (2S)-2-[5-amino-1-(5-phospho-beta-D-ribosyl)imidazole-4-carboxamido]succinate + ADP + phosphate + 2 H(+) [RHEA:22628]
  N(2)-formyl-N(1)-(5-phospho-beta-D-ribosyl)glycinamide + L-glutamine + ATP + H2O = 2-formamido-N(1)-(5-O-phospho-beta-D-ribosyl)acetamidine + L-glutamate + ADP + phosphate + H(+) [RHEA:17129]
Step 2 of 2: adenylosuccinate lyase (EC 4.3.2.2). Genes: purB (JS278_00764, A0A344URQ7)
  N(6)-(1,2-dicarboxyethyl)-AMP = fumarate + AMP [RHEA:16853]
  (2S)-2-[5-amino-1-(5-phospho-beta-D-ribosyl)imidazole-4-carboxamido]succinate = 5-amino-1-(5-phospho-beta-D-ribosyl)imidazole-4-carboxamide + fumarate [RHEA:23920]

Sub-pathway: formate from 10-formyl-5,6,7,8-tetrahydrofolate
Step 1 of 1: formyltetrahydrofolate deformylase (EC 3.5.1.10). Genes: purU (JS278_01051, A0A344USI6)
  (6R)-10-formyltetrahydrofolate + H2O = (6S)-5,6,7,8-tetrahydrofolate + formate + H(+) [RHEA:19833]
